A KEGG organism pathway
Organism: Ampullimonas aquatilis (Prokaryotes > Bacteria > Betaproteobacteria > Ampullimonas)
The steps and any description are KEGG's general ones. This genome's genes are matched to them by orthology.
Only part of this genome's gene assignments is listed here.

[Reactions]
- Phenylpyruvate <=> L-Phenylalanine. L-Phenylalanine + 2-Oxoglutarate <=> Phenylpyruvate + L-Glutamate (R00694, EC 2.6.1.9). Catalysed by histidinol-phosphate aminotransferase: hisC (ACMYR3_14765).

Name of this pathway: Phenylalanine metabolism - Ampullimonas aquatilis
KEGG pathway aaqa00360
Class: Metabolism > Amino acid metabolism
